Organism: Setaria viridis
Source: PlantRegMap
Method: promoter motif matches that lie in conserved elements or pass the FunTFBS conservation filter

Targets with a functional binding site (FunTFBS) (13):
Sevir.2G300000 Sevir.9G339100 Sevir.5G090200 Sevir.9G202800 Sevir.9G407900 Sevir.3G412600 Sevir.9G037800 Sevir.4G251600 Sevir.1G066800 Sevir.3G324200 Sevir.1G312200 Sevir.2G070900 Sevir.3G229500

Targets with a motif in a conserved element (50):
Sevir.6G201400, Sevir.5G165800, Sevir.5G335500, Sevir.5G463000, Sevir.5G104400, Sevir.1G066400, Sevir.3G144400, Sevir.4G290700, Sevir.9G458600, Sevir.9G250600, Sevir.3G352500, Sevir.3G174200, Sevir.1G012800, Sevir.9G400700, Sevir.2G139600, Sevir.9G144900, Sevir.8G095300, Sevir.1G285400, Sevir.1G138400, Sevir.7G009300, Sevir.2G141500, Sevir.2G395300, Sevir.1G028300, Sevir.5G266800, Sevir.5G195200,
Sevir.9G005000, Sevir.1G140500, Sevir.9G357400, Sevir.5G023200, Sevir.9G197900, Sevir.9G331000, Sevir.2G139500, Sevir.8G036800, Sevir.2G173200, Sevir.5G161600, Sevir.5G303600, Sevir.9G339700, Sevir.1G297800, Sevir.5G213400, Sevir.1G098600, Sevir.9G159500, Sevir.1G319800, Sevir.5G329700, Sevir.3G408600, Sevir.1G112400, Sevir.9G066100, Sevir.3G371600, Sevir.5G256000, Sevir.9G040100, Sevir.3G408700

Regulon: Sevir.7G267200 targets
